RNA processing > RNA surveillance > exosome complex > associated co-factor activities > exoribonuclease (Dis3/RRP44)
Ananas comosus, MapMan bin assignment (PLAZA 5.0)

Identifier: 16.4.1.2.2
Parent bin: RNA processing > RNA surveillance > exosome complex > associated co-factor activities

Genes assigned to this bin (1):
- Aco011861
